MapMan bin: RNA biosynthesis > transcriptional regulation > GRF-GIF transcription factor complex
Species: Zea mays
Database: MapMan bin assignment (MapMan store resource 537)
Identifier: 15.5.50
Parent bin: RNA biosynthesis > transcriptional regulation
Child terms with annotated genes: RNA biosynthesis > transcriptional regulation > GRF-GIF transcription factor complex > component GRF (22); RNA biosynthesis > transcriptional regulation > GRF-GIF transcription factor complex > cofactor component GIF (4)

RNA biosynthesis > transcriptional regulation > GRF-GIF transcription factor complex > component GRF (22):
GRF1, LOC100101536, LOC100101537, LOC100101538, LOC100101539, LOC100101540, LOC100101542, LOC100101543, LOC100125640, LOC100125641, LOC100125642, LOC100125643, LOC100125644, LOC100191470, LOC100285734, LOC100286247, LOC103627811, Zm00001d005387, Zm00001d006338, Zm00001d014421, Zm00001d042010, Zm00001d047121

RNA biosynthesis > transcriptional regulation > GRF-GIF transcription factor complex > cofactor component GIF (4):
- LOC100101546 (uncharacterized LOC100101546)
- LOC100101544 (growth-regulating-factor-inteacting factor1)
- LOC100282896 (SSXT protein)
- LOC100101545 (GRF-interacting factor 2-like)
